L-asparagine biosynthesis in Amylolactobacillus amylotrophicus DSM 20534

Class: Amino-acid biosynthesis. Proteins placed by automatic annotation (unreviewed entries).

Sub-pathway: L-asparagine from L-aspartate (ammonia route)
Step 1 of 1: aspartate--ammonia ligase (EC 6.3.1.1). Genes: asnA (FC62_GL001471, A0A0R1GTN1)
  L-aspartate + NH4(+) + ATP = L-asparagine + AMP + diphosphate + H(+) [RHEA:11372]
